Organism: Flavobacterium oncorhynchi. Proteins placed by automatic annotation (unreviewed entries).

Sub-pathway: AMP from IMP
Step 1 of 2: adenylosuccinate synthase (EC 6.3.4.4). Genes: purA (B0A75_16830, A0A226HV85)
  IMP + L-aspartate + GTP = N(6)-(1,2-dicarboxyethyl)-AMP + GDP + phosphate + 2 H(+) [RHEA:15753]
Step 2 of 2: adenylosuccinate lyase (EC 4.3.2.2). Genes: B0A75_03520 (A0A226I7B1)
  (2S)-2-[5-amino-1-(5-phospho-beta-D-ribosyl)imidazole-4-carboxamido]succinate = 5-amino-1-(5-phospho-beta-D-ribosyl)imidazole-4-carboxamide + fumarate [RHEA:23920]
  N(6)-(1,2-dicarboxyethyl)-AMP = fumarate + AMP [RHEA:16853]

Pathway: AMP biosynthesis via de novo pathway (purine metabolism) in Flavobacterium oncorhynchi.
